Organism: Beta vulgaris subsp. vulgaris
Source: MapMan bin assignment (MapMan store resource 534)

Genes assigned to this bin (40):
bv8_194420_hkxp, bv7_163350_ryod, bv1_011970_tsyx, bv8_182680_iuha, bv_001670_stnf, bv2_031130_cghd, bv3_049290_kacx, bv4_071820_sumy, bv_003310_ipmt, bv1_003570_quwj, bv8_182220_noqg, bv3_049280_qgjt, bv3_068470_jamk, bv6_148380_saoc, bv_003320_epdu, bv5_104890_chgw, bv9_219670_amqj, bv7_169290_jndd, bv6_141990_jfsa, bv6_141950_gmyf, bv9_225840_iyth, bv_006850_gcqz, bv6_146520_achh, bv4_070980_cnzx, bv_003330_fefj,
bv4_073910_eape, bv_006010_ajds, bv3_049250_daej, bv2_030370_nmyr, bv6_149630_ammr, bv5_121060_wnjc, bv5_121050_fnik, bv3_052580_wurf, bv5_099430_qqci, bv8_182210_zdgz, bv5_104900_ghsa, bv6_133340_zkhw, bv4_086670_khde, bv8_182660_gzjr, bv4_088950_cddu

MapMan bin: RNA biosynthesis > transcriptional regulation > AP2/ERF  transcription factor superfamily > transcription factor (ERF)
Identifier: 15.5.7.1
Parent bin: RNA biosynthesis > transcriptional regulation > AP2/ERF  transcription factor superfamily
